A KEGG organism pathway
Organism: Corynebacterium belfantii (Prokaryotes > Bacteria > Actinomycetota > Corynebacterium)
Projected from a reference pathway through KEGG orthologs, so not all of it need apply to this organism.

## Reaction sequence 1
(1) 3-Phospho-D-glycerate => 3-Phosphonooxypyruvate. 3-Phospho-D-glycerate + NAD+ <=> 3-Phosphonooxypyruvate + NADH + H+ (R01513, EC 1.1.1.95). Catalysed by D-3-phosphoglycerate dehydrogenase / 2-oxoglutarate reductase: serA (ABMV07_06125).
(2) 3-Phosphonooxypyruvate => O-Phospho-L-serine. O-Phospho-L-serine + 2-Oxoglutarate <=> 3-Phosphonooxypyruvate + L-Glutamate (R04173, EC 2.6.1.52). Catalysed by phosphoserine aminotransferase: serC (ABMV07_04535).
(3) O-Phospho-L-serine => L-Serine. O-Phospho-L-serine + H2O <=> L-Serine + Orthophosphate (R00582, EC 3.1.3.3). Catalysed by phosphoserine phosphatase: serB (ABMV07_10705).

## Reaction sequence 2 (genes listed for only part of it)
(1) D-Ribulose 5-phosphate + Formaldehyde => D-arabino-Hex-3-ulose 6-phosphate. Reaction R05338. No gene is listed for this step.
(2) D-arabino-Hex-3-ulose 6-phosphate => D-Fructose 6-phosphate. Reaction R05339. No gene is listed for this step.
(3) D-Fructose 6-phosphate => D-Fructose 1,6-bisphosphate. ATP + D-Fructose 6-phosphate <=> ADP + D-Fructose 1,6-bisphosphate (R00756, EC 2.7.1.11). Catalysed by ATP-dependent phosphofructokinase / diphosphate-dependent phosphofructokinase: ABMV07_06040.
(4) D-Fructose 1,6-bisphosphate <=> D-Glyceraldehyde 3-phosphate. D-Fructose 1,6-bisphosphate <=> Glycerone phosphate + D-Glyceraldehyde 3-phosphate (R01068, EC 4.1.2.13). Catalysed by fructose-bisphosphate aldolase, class II: fbaA (ABMV07_11895).

## Further reactions
* Glycine => L-Serine. 5,10-Methylenetetrahydrofolate + Glycine + H2O <=> Tetrahydrofolate + L-Serine (R00945, EC 2.1.2.1). Catalysed by glycine hydroxymethyltransferase: glyA (ABMV07_05130).
* 2-Phospho-D-glycerate <=> Phosphoenolpyruvate. 2-Phospho-D-glycerate <=> Phosphoenolpyruvate + H2O (R00658, EC 4.2.1.11). Catalysed by enolase 1/2/3: eno (ABMV07_05055).
* Phosphoenolpyruvate => Oxaloacetate. Orthophosphate + Oxaloacetate <=> H2O + Phosphoenolpyruvate + CO2 (R00345, EC 4.1.1.31). Catalysed by phosphoenolpyruvate carboxylase: ppc (ABMV07_06250).
* Oxaloacetate => (S)-Malate. (S)-Malate + NAD+ <=> Oxaloacetate + NADH + H+ (R00342, EC 1.1.1.37). Catalysed by malate dehydrogenase: ABMV07_10275.
* Acetate <=> Acetyl phosphate. ATP + Acetate <=> ADP + Acetyl phosphate (R00315, EC 2.7.2.1). Catalysed by acetate kinase: ABMV07_11745.
* Acetyl phosphate <=> Acetyl-CoA. Acetyl-CoA + Orthophosphate <=> CoA + Acetyl phosphate (R00230, EC 2.3.1.8). Catalysed by phosphate acetyltransferase: pta (ABMV07_11750).
* (2R)-3-Sulfolactate => 3-Sulfopyruvate. (2R)-3-Sulfolactate + NAD+ <=> 3-Sulfopyruvate + NADH + H+ (R07136, EC 1.1.1.37). Catalysed by malate dehydrogenase: ABMV07_10275.
* D-Fructose 1,6-bisphosphate => D-Fructose 6-phosphate. D-Fructose 1,6-bisphosphate + H2O <=> D-Fructose 6-phosphate + Orthophosphate (R00762, EC 3.1.3.11). Catalysed by fructose-1,6-bisphosphatase II: glpX (ABMV07_05165).
* L-Serine => 5,10-Methylenetetrahydromethanopterin. L-Serine + 5,6,7,8-Tetrahydromethanopterin <=> 5,10-Methylenetetrahydromethanopterin + Glycine + H2O (R09099, EC 2.1.2.1). Catalysed by glycine hydroxymethyltransferase: glyA.
* 2-Phospho-D-glycerate <=> 3-Phospho-D-glycerate (R01518, EC 5.4.2.11). Catalysed by 2,3-bisphosphoglycerate-dependent phosphoglycerate mutase: ABMV07_01885.

Name of this pathway: Methane metabolism - Corynebacterium belfantii
KEGG pathway cbel00680
Class: Metabolism > Energy metabolism

## Modules complete in this genome
* Serine biosynthesis, glycerate-3P => serine (M00020)
